Organism: Secale cereale
Source: MapMan bin assignment (PLAZA 5.0)

Genes assigned to this bin (9):
GWHGASIY008769 GWHGASIY037224 GWHGASIY037215 GWHGASIY039597 GWHGASIY039596 GWHGASIY008786 GWHGASIY008776 GWHGASIY016760 GWHGASIY003616

MapMan bin: Photosynthesis > photophosphorylation > linear electron flow > ferredoxin electron carrier activities > NADP-reduction-targeted ferredoxin (Fd)
Identifier: 1.1.5.1.1
Parent bin: Photosynthesis > photophosphorylation > linear electron flow > ferredoxin electron carrier activities
